Organism: Aquisphaera giovannonii. Proteins placed by automatic annotation (unreviewed entries).

Sub-pathway: glycine from L-serine
Step 1 of 1: glycine hydroxymethyltransferase (EC 2.1.2.1). Genes: glyA (OJF2_29430, A0A5B9W2D0)
  (6R)-5,10-methylene-5,6,7,8-tetrahydrofolate + glycine + H2O = (6S)-5,6,7,8-tetrahydrofolate + L-serine [RHEA:15481]

Pathway: glycine biosynthesis (amino-acid biosynthesis) in Aquisphaera giovannonii.
